Prephenate biosynthesis in Neptunomonas marina

Class: Metabolic intermediate biosynthesis. Proteins placed by automatic annotation (unreviewed entries).

Sub-pathway: prephenate from chorismate
Step 1 of 1: chorismate mutase (EC 5.4.99.5); prephenate dehydratase (EC 4.2.1.51). Genes: pheA (EOE65_12380, A0A437Q7C4)
  chorismate = prephenate [RHEA:13897]
  prephenate + H(+) = 3-phenylpyruvate + CO2 + H2O [RHEA:21648]
